One subsystem of Path2Models BMID000000141663, a genome-scale metabolic model of Cronobacter turicensis (strain DSM 18703 / LMG 23827 / z3032): 31 reactions and 35 genes.
The model assigns no subsystems; reactions are grouped by the KEGG pathway of their KEGG reaction, so a group may be only a fragment of its pathway. Arrows are two-way because the pipeline did not curate directions.

reaction | equation | compartment | EC | gene rule | PMID
4-(2-carboxyphenyl)-4-oxobutanoyl-CoA dehydratase (cyclizing) | H2O + 1,4-dihydroxy-2-naphthoyl-CoA(4-) <-> H(+) + 4-(2'-carboxyphenyl)-4-oxobutyryl-CoA | intracellular | 4.1.3.36 | CTU_28940 or MetaCyc_GI0P_2963_MONOMER | -
O-Succinylbenzoate:CoA ligase (AMP-forming) | diphosphate(3-) + AMP + 4-(2'-carboxyphenyl)-4-oxobutyryl-CoA <-> CoA + 2-succinatobenzoate + ATP | intracellular | 6.2.1.26 | CTU_28920 or MetaCyc_GI0P_2961_MONOMER | -
(1R,6R)-6-hydroxy-2-succinylcyclohexa-2,4-diene-1-carboxylate hydrolyase (2-succinylbenzoate-forming) | 2-succinatobenzoate + H2O <-> (1R,6R)-2-(3-carboxylatopropanoyl)-6-hydroxycyclohexa-2,4-diene-1-carboxylate | intracellular | 4.2.1.113 | CTU_28930 or MetaCyc_GI0P_2962_MONOMER | -
2-succinyl-6-hydroxy-2,4-cyclohexadiene-1-carboxylate synthase | (1R,6R)-2-(3-carboxylatopropanoyl)-6-hydroxycyclohexa-2,4-diene-1-carboxylate + pyruvate <-> 2-succinyl-5-enolpyruvyl-6-hydroxy-3-cyclohexene-1-carboxylate | intracellular | 4.2.99.20 | CTU_28950 or MetaCyc_GI0P_2964_MONOMER | -
2-succinyl-5-enolpyruvyl-6-hydroxy-3-cyclohexene-1-carboxylate synthase | H(+) + 2-oxoglutarate + isochorismate(2-) <-> CO(2) + 2-succinyl-5-enolpyruvyl-6-hydroxy-3-cyclohexene-1-carboxylate | intracellular | 2.2.1.9 | CTU_28960 or MetaCyc_GI0P_2965_MONOMER | -
4-hydroxy-3-polyprenylbenzoate carboxy-lyase | H(+) + 4-Hydroxy-3-polyprenylbenzoate <-> CO(2) + 2-Polyprenylphenol | intracellular | 4.1.1.- | CTU_02730 or CTU_29390 or CTU_33080 | -
2-polyprenylphenol,NADPH:oxygen oxidoreductase (6-hydroxylating) | H2O + NADP(+) + 2-Polyprenyl-6-hydroxyphenol <-> H(+) + dioxygen + 2-Polyprenylphenol + NADPH | intracellular | - | CTU_02660 | -
R04987 | 3-(all-trans-octaprenyl)benzene-1,2-diol + H2O + NADP(+) <-> H(+) + 2-octaprenylphenol + dioxygen + NADPH | intracellular | 1.14.13.- | CTU_02660 or MetaCyc_GI0P_278_MONOMER | -
3-octaprenyl-4-hydroxybenzoate carboxy-lyase | H(+) + 4-hydroxy-3-octaprenylbenzoate <-> CO(2) + 2-octaprenylphenol | intracellular | 4.1.1.- | CTU_02730 or CTU_29390 or CTU_33080 or MetaCyc_GI0P_285_MONOMER or MetaCyc_GI0P_3008_MONOMER | -
4-Hydroxyphenylpyruvate:oxygen oxidoreductase (hydroxylating,decarboxylating) | CO(2) + homogentisate <-> 3-(4-hydroxyphenyl)pyruvate + dioxygen | intracellular | 1.13.11.27 | CTU_28300 | -
L-tyrosine:2-oxoglutarate aminotransferase | 2-oxoglutarate + L-tyrosine zwitterion <-> 3-(4-hydroxyphenyl)pyruvate + L-glutamate | intracellular | 2.6.1.1, 2.6.1.5, 2.6.1.57, 2.6.1.9 | CTU_15360 or CTU_27180 or CTU_37610 | -
R08773 | H2O + 2-Polyprenyl-6-methoxy-1,4-benzoquinone <-> dioxygen + 2-Polyprenyl-6-methoxyphenol | intracellular | 1.14.13.- | CTU_34570 | -
S-adenosyl-L-methionine:3-polyprenylcatechol 1-O-methyltransferase | H(+) + S-adenosyl-L-homocysteine + 2-Polyprenyl-6-methoxyphenol <-> S-adenosyl-L-methionine + 2-Polyprenyl-6-hydroxyphenol | intracellular | 2.1.1.222 | CTU_28770 | -
S-adenosyl-L-methionine:3-(all-trans-octaprenyl)benzene-1,2-diol 2-O-methyltransferase | H(+) + 2-methoxy-6-(all-trans-octaprenyl)phenol + S-adenosyl-L-homocysteine <-> S-adenosyl-L-methionine + 3-(all-trans-octaprenyl)benzene-1,2-diol | intracellular | 2.1.1.222, 2.1.1.64 | CTU_28770 or MetaCyc_GI0P_2946_MONOMER | -
R08781 | S-adenosyl-L-homocysteine + Ubiquinone <-> S-adenosyl-L-methionine + 2-Polyprenyl-3-methyl-5-hydroxy-6-methoxy-1,4-benzoquinone | intracellular | 2.1.1.114, 2.1.1.64 | CTU_28770 | -
R08775 | H2O + NADP(+) + 2-Polyprenyl-3-methyl-5-hydroxy-6-methoxy-1,4-benzoquinone <-> H(+) + dioxygen + NADPH + 2-Polyprenyl-3-methyl-6-methoxy-1,4-benzoquinone | intracellular | 1.14.13.- | CTU_12870 | -
R08774 | S-adenosyl-L-homocysteine + 2-Polyprenyl-3-methyl-6-methoxy-1,4-benzoquinone <-> S-adenosyl-L-methionine + 2-Polyprenyl-6-methoxy-1,4-benzoquinone | intracellular | 2.1.1.201 | CTU_02640 | -
R05614 | H(+) + S-adenosyl-L-homocysteine + Ubiquinone-8 <-> S-adenosyl-L-methionine + 5-hydroxy-6-methoxy-3-methyl-2-octaprenyl-1,4-benzoquinone | intracellular | 2.1.1.64 | CTU_28770 | -
2-Octaprenyl-3-methyl-6-methoxy-1,4-benzoquinone ,NADPH2:oxygen oxidoreductase | H2O + NADP(+) + 5-hydroxy-6-methoxy-3-methyl-2-octaprenyl-1,4-benzoquinone <-> H(+) + dioxygen + NADPH + 2-Octaprenyl-3-methyl-6-methoxy-1,4-benzoquinone | intracellular | 1.14.13.- | CTU_12870 | -
methyltransferase | H(+) + S-adenosyl-L-homocysteine + 2-Octaprenyl-3-methyl-6-methoxy-1,4-benzoquinone <-> S-adenosyl-L-methionine + 6-methoxy-2-octaprenyl-1,4-benzoquinone | intracellular | 2.1.1.163, 2.1.1.201 | CTU_02640 | -
R04989 | 2-methoxy-6-(all-trans-octaprenyl)phenol + dioxygen + NADPH <-> 6-methoxy-2-octaprenyl-1,4-benzoquinone + H2O + NADP(+) | intracellular | 1.14.13.- | CTU_34570 | -
R06859 | H(+) + Phylloquinone + S-adenosyl-L-homocysteine <-> S-adenosyl-L-methionine + demethylphylloquinone | intracellular | 2.1.1.163 | CTU_02640 | -
R06858 | 1,4-dihydroxy-2-naphthoate + Phytyl diphosphate <-> diphosphate(3-) + CO(2) + demethylphylloquinone | intracellular | 2.5.1.- | CTU_01720 | -
all-trans-polyprenyl diphosphate:1,4-dihydroxy-2-naphthoate polyprenyltransferase | 1,4-dihydroxy-2-naphthoate + all-trans-Octaprenyl diphosphate <-> diphosphate(3-) + CO(2) + 2-Demethylmenaquinone | intracellular | 2.5.1.74 | CTU_01720 | -
S-adenosyl-L-methione:demethylmenaquinone methyltransferase | H(+) + S-adenosyl-L-homocysteine + Menaquinone <-> S-adenosyl-L-methionine + 2-Demethylmenaquinone | intracellular | 2.1.1.163 | CTU_02640 | -
Polyisopentenylpyrolinate:4-hydroxybenzoate nonaprenyltransferase | H(+) + diphosphate(3-) + 4-Hydroxy-3-polyprenylbenzoate <-> 4-hydroxybenzoate + all-trans-Polyprenyl diphosphate | intracellular | 2.5.1.-, 2.5.1.39 | CTU_37750 | -
all-trans-octaprenyl-diphosphate:4-hydroxybenzoate 3-octaprenyltransferase | 4-hydroxybenzoate + all-trans-Octaprenyl diphosphate <-> diphosphate(3-) + 4-hydroxy-3-octaprenylbenzoate | intracellular | 2.5.1.-, 2.5.1.39 | CTU_37750 or MetaCyc_GI0P_3871_MONOMER | -
chorismate hydroxymutase | chorismate(2-) <-> isochorismate(2-) | intracellular | 5.4.4.2, 5.4.99.6 | CTU_28970 or CTU_30470 or MetaCyc_GI0P_2966_MONOMER or MetaCyc_GI0P_3123_MONOMER | -
NADH:menaquinone oxidoreductase | H(+) + NADH(2-) + Menaquinone <-> NAD(+) + Menaquinol | intracellular | 1.6.5.2 | CTU_24360 | -
NADH:phylloquinone oxidoreductase | H(+) + NADH(2-) + Phylloquinone <-> phyllohydroquinone + NAD(+) | intracellular | 1.6.5.2 | CTU_24360 | -
1,4-dihydroxy-2-naphthoyl-CoA hydrolase | H2O + 1,4-dihydroxy-2-naphthoyl-CoA(4-) <-> H(+) + CoA + 1,4-dihydroxy-2-naphthoate | intracellular | 3.1.2.28 | MetaCyc_GI0P_1391_MONOMER | -

Subsystem: Ubiquinone and other terpenoid-quinone biosynthesis